Regulon: glysoja_016763 targets
Species: Glycine soja
Database: PlantRegMap
Method: promoter scan with the factor's binding motif, no further support

Genes with the motif in their promoter (396):
glysoja_026395, glysoja_031620, glysoja_019836, glysoja_023498, glysoja_021752, glysoja_004346, glysoja_016009, glysoja_034526, glysoja_005705, glysoja_045842, glysoja_027093, glysoja_010198, glysoja_046823, glysoja_023048, glysoja_010355, glysoja_011122, glysoja_049042, glysoja_047219, glysoja_043159, glysoja_045744, glysoja_049780, glysoja_000765, glysoja_009178, glysoja_047596, glysoja_029404,
glysoja_035393, glysoja_033442, glysoja_027228, glysoja_022247, glysoja_047835, glysoja_005035, glysoja_019621, glysoja_003403, glysoja_047668, glysoja_045441, glysoja_041637, glysoja_017413, glysoja_007278, glysoja_023616, glysoja_044864, glysoja_038242, glysoja_000074, glysoja_029179, glysoja_006032, glysoja_048181, glysoja_011499, glysoja_005613, glysoja_045496, glysoja_050286, glysoja_042522,
glysoja_005682, glysoja_026437, glysoja_041065, glysoja_025217, glysoja_000013, glysoja_009209, glysoja_026069, glysoja_010500, glysoja_036649, glysoja_024294, glysoja_027794, glysoja_022226, glysoja_032218, glysoja_005776, glysoja_002555, glysoja_043245, glysoja_016565, glysoja_008439, glysoja_042610, glysoja_015255, glysoja_002171, glysoja_012919, glysoja_024144, glysoja_001509, glysoja_004148,
glysoja_048659, glysoja_046733, glysoja_018857, glysoja_024502, glysoja_043438, glysoja_049994, glysoja_025932, glysoja_043635, glysoja_048605, glysoja_035308, glysoja_047244, glysoja_010680, glysoja_017563, glysoja_021290, glysoja_044514, glysoja_049353, glysoja_028811, glysoja_028657, glysoja_012864, glysoja_025032, glysoja_004623, glysoja_011813, glysoja_036487, glysoja_006330, glysoja_038746,
glysoja_030843, glysoja_005259, glysoja_046090, glysoja_024737, glysoja_010636, glysoja_034163, glysoja_004532, glysoja_045460, glysoja_019416, glysoja_017815, glysoja_015020, glysoja_012746, glysoja_039671, glysoja_028343, glysoja_000244, glysoja_048350, glysoja_001231, glysoja_033140, glysoja_041565, glysoja_019451, glysoja_033559, glysoja_048402, glysoja_045293, glysoja_041540, glysoja_006880,
glysoja_023093, glysoja_041631, glysoja_020017, glysoja_042637, glysoja_025815, glysoja_017890, glysoja_044168, glysoja_036690, glysoja_013194, glysoja_017439, glysoja_042889, glysoja_029663, glysoja_023612, glysoja_026581, glysoja_034687, glysoja_049004, glysoja_031476, glysoja_044365, glysoja_017486, glysoja_040739, glysoja_006200, glysoja_023866, glysoja_049785, glysoja_031049, glysoja_026204,
glysoja_021108, glysoja_031440, glysoja_029180, glysoja_001571, glysoja_010960, glysoja_035460, glysoja_030747, glysoja_003555, glysoja_047500, glysoja_001622, glysoja_041611, glysoja_035473, glysoja_047837, glysoja_018901, glysoja_037632, glysoja_047229, glysoja_049175, glysoja_028695, glysoja_031083, glysoja_035012, glysoja_019273, glysoja_031861, glysoja_019453, glysoja_032552, glysoja_049090,
glysoja_047258, glysoja_021500, glysoja_049305, glysoja_013850, glysoja_011773, glysoja_039269, glysoja_034744, glysoja_048594, glysoja_049498, glysoja_036536, glysoja_049003, glysoja_000994, glysoja_008149, glysoja_036343, glysoja_027032, glysoja_024762, glysoja_014178, glysoja_026851, glysoja_046330, glysoja_047257, glysoja_022308, glysoja_031390, glysoja_028965, glysoja_029725, glysoja_018062,
glysoja_044405, glysoja_006870, glysoja_036559, glysoja_014511, glysoja_038186, glysoja_029603, glysoja_023398, glysoja_020278, glysoja_049844, glysoja_014332, glysoja_006359, glysoja_019953, glysoja_028335, glysoja_019032, glysoja_016993, glysoja_022881, glysoja_025237, glysoja_036869, glysoja_012921, glysoja_027244, glysoja_024599, glysoja_001239, glysoja_025684, glysoja_011242, glysoja_012097,
glysoja_037128, glysoja_021852, glysoja_005031, glysoja_028100, glysoja_032138, glysoja_022731, glysoja_038787, glysoja_033469, glysoja_010669, glysoja_003189, glysoja_004230, glysoja_013391, glysoja_027370, glysoja_027946, glysoja_024368, glysoja_021324, glysoja_031288, glysoja_011510, glysoja_037277, glysoja_042002, glysoja_039058, glysoja_031628, glysoja_009034, glysoja_030798, glysoja_033135,
glysoja_048535, glysoja_010368, glysoja_021373, glysoja_034436, glysoja_022057, glysoja_035470, glysoja_004621, glysoja_025236, glysoja_036785, glysoja_032867, glysoja_033279, glysoja_028131, glysoja_011177, glysoja_045908, glysoja_040194, glysoja_007447, glysoja_009787, glysoja_049184, glysoja_027029, glysoja_033510, glysoja_035585, glysoja_033927, glysoja_050368, glysoja_012940, glysoja_044584,
glysoja_033770, glysoja_013502, glysoja_026506, glysoja_005092, glysoja_037112, glysoja_034684, glysoja_014757, glysoja_031615, glysoja_013087, glysoja_035196, glysoja_034567, glysoja_033975, glysoja_024809, glysoja_004292, glysoja_029025, glysoja_021736, glysoja_021896, glysoja_011847, glysoja_002583, glysoja_031954, glysoja_037121, glysoja_001026, glysoja_008005, glysoja_010400, glysoja_050231,
glysoja_009038, glysoja_036326, glysoja_035174, glysoja_041837, glysoja_038977, glysoja_013678, glysoja_000738, glysoja_043425, glysoja_047242, glysoja_029727, glysoja_031007, glysoja_024282, glysoja_040918, glysoja_001238, glysoja_048298, glysoja_029121, glysoja_042783, glysoja_047241, glysoja_001108, glysoja_027374, glysoja_001248, glysoja_038506, glysoja_040719, glysoja_049081, glysoja_033785,
glysoja_031651, glysoja_027212, glysoja_044856, glysoja_011605, glysoja_015298, glysoja_047323, glysoja_020610, glysoja_009727, glysoja_014825, glysoja_037710, glysoja_037718, glysoja_049639, glysoja_032647, glysoja_035667, glysoja_035751, glysoja_010447, glysoja_037531, glysoja_011073, glysoja_019945, glysoja_014875, glysoja_016285, glysoja_000253, glysoja_018944, glysoja_019265, glysoja_033179,
glysoja_026309, glysoja_003025, glysoja_008669, glysoja_031864, glysoja_016010, glysoja_020438, glysoja_006144, glysoja_014114, glysoja_002268, glysoja_012027, glysoja_025830, glysoja_039217, glysoja_035595, glysoja_021304, glysoja_028488, glysoja_042943, glysoja_047935, glysoja_014059, glysoja_030571, glysoja_009185, glysoja_028099, glysoja_045412, glysoja_004229, glysoja_015595, glysoja_046244,
glysoja_044130, glysoja_031783, glysoja_047503, glysoja_038594, glysoja_049418, glysoja_030157, glysoja_010614, glysoja_036048, glysoja_004609, glysoja_039191, glysoja_036327, glysoja_021828, glysoja_035419, glysoja_017591, glysoja_048222, glysoja_042471, glysoja_026529, glysoja_042968, glysoja_005282, glysoja_039248, glysoja_048718
